DTTP biosynthesis in Deminuibacter soli

Class: Pyrimidine metabolism. Proteins placed by automatic annotation (unreviewed entries).

Member: thymidylate synthase (EC 2.1.1.45). Genes: thyA (DXN05_08440, A0A3E1NMK5)
  dUMP + (6R)-5,10-methylene-5,6,7,8-tetrahydrofolate = 7,8-dihydrofolate + dTMP [RHEA:12104]
